Organism: Halobellus clavatus. Proteins placed by automatic annotation (unreviewed entries).

Sub-pathway: chorismate from D-erythrose 4-phosphate and phosphoenolpyruvate
Step 3 of 7: 3-dehydroquinate dehydratase (EC 4.2.1.10). Genes: aroD (SAMN04487946_10811, A0A1H3HRF1)
  3-dehydroquinate = 3-dehydroshikimate + H2O [RHEA:21096]
Step 4 of 7: shikimate dehydrogenase (NADP(+)) (EC 1.1.1.25). Genes: aroE (SAMN04487946_101414, A0A1H3D7J5)
  shikimate + NADP(+) = 3-dehydroshikimate + NADPH + H(+) [RHEA:17737]
Step 5 of 7: shikimate kinase (EC 2.7.1.71). Genes: aroK (SAMN04487946_1067, A0A1H3GVF9)
  shikimate + ATP = 3-phosphoshikimate + ADP + H(+) [RHEA:13121]
Step 6 of 7: 3-phosphoshikimate 1-carboxyvinyltransferase (EC 2.5.1.19). Genes: aroA (SAMN04487946_108165, A0A1H3I1T3)
  3-phosphoshikimate + phosphoenolpyruvate = 5-O-(1-carboxyvinyl)-3-phosphoshikimate + phosphate [RHEA:21256]
Step 7 of 7: chorismate synthase (EC 4.2.3.5). Genes: aroC (SAMN04487946_108167, A0A1H3I054)
  5-O-(1-carboxyvinyl)-3-phosphoshikimate = chorismate + phosphate [RHEA:21020]

Pathway: chorismate biosynthesis (metabolic intermediate biosynthesis) in Halobellus clavatus.
